A KEGG organism pathway
Organism: Campylobacter vulpis (Prokaryotes > Bacteria > Campylobacterota > Campylobacter)
The steps and any description are KEGG's general ones. This genome's genes are matched to them by orthology.
Only part of this genome's gene assignments is listed here.

[Reactions]
L-Tyrosine <=> 3-(4-Hydroxyphenyl)pyruvate. L-Tyrosine + 2-Oxoglutarate <=> 3-(4-Hydroxyphenyl)pyruvate + L-Glutamate (R00734, EC 2.6.1.1, 2.6.1.9). Catalysed by aspartate aminotransferase: aspB (CVULP_1028); histidinol-phosphate aminotransferase: hisC (CVULP_0532).
Prephenate => 3-(4-Hydroxyphenyl)pyruvate. Prephenate + NAD+ <=> 3-(4-Hydroxyphenyl)pyruvate + CO2 + NADH + H+ (R01728, EC 1.3.1.12). Catalysed by prephenate dehydrogenase: tyrA (CVULP_0254).

This pathway is Novobiocin biosynthesis - Campylobacter vulpis.
KEGG pathway cvu00401
Class: Metabolism > Biosynthesis of other secondary metabolites
